One subsystem of 93221.13 (emmamglass/ProbioticsAndWomensHealth), a genome-scale metabolic model of Pandoraea pulmonicola: 3 reactions and 1 gene.
The model file names no subsystems; reactions are grouped by the subsystem or pathway that their identifiers have in BiGG, VMH, KEGG or MetaCyc, so a group may be only a fragment of its pathway.
Identifiers like slk:SLUN_38485 are KEGG genes, often of other species, which seem to stand in for this genome's matching genes.

- 7,9,12-Decaketide intermediate 4 + NADPH + H+ <=> 7,9,12-Decaketide intermediate 5 + NADP in the cytosol. R09264 (EC 1.1.1.-), encoded by slk:SLUN_38485.
- 7,9,12-Decaketide intermediate 1 + NADPH + H+ <=> 7,9,12-Decaketide intermediate 2 + NADP in the cytosol. R09263 (EC 1.1.1.-), encoded by slk:SLUN_38485.
- 7,9,12-Octaketide intermediate 1 + NADPH + H+ <=> 7,9,12-Octaketide intermediate 2 + NADP in the cytosol. R09262 (EC 1.1.1.-), encoded by slk:SLUN_38485.

Subsystem: Biosynthesis of type II polyketide backbone